Pathway: Ribosome - Paenalcaligenes hominis
KEGG pathway phn03010
Organism: Paenalcaligenes hominis (Prokaryotes > Bacteria > Betaproteobacteria > Paenalcaligenes)
Genes are placed on KEGG's reference pathway by orthology. The organism may not use every step.
Class: Genetic Information Processing > Translation

Genes
PAEH1_06100: 16S ribosomal RNA [K01977]
PAEH1_06125: 16S ribosomal RNA [K01977]
PAEH1_12800: 16S ribosomal RNA [K01977]
PAEH1_06085: 23S ribosomal RNA [K01980]
PAEH1_06110: 23S ribosomal RNA [K01980]
PAEH1_12815: 23S ribosomal RNA [K01980]
rrf (PAEH1_06080): 5S ribosomal RNA [K01985]
rrf (PAEH1_06105): 5S ribosomal RNA [K01985]
rrf (PAEH1_12820): 5S ribosomal RNA [K01985]
PAEH1_04550: 30S ribosomal protein S1 [K02945]
PAEH1_02090: 30S ribosomal protein S2 [K02967]
PAEH1_08015: 30S ribosomal protein S3 [K02982]
PAEH1_07900: 30S ribosomal protein S4 [K02986]
PAEH1_07940: 30S ribosomal protein S5 [K02988]
PAEH1_12615: 30S ribosomal protein S6 [K02990]
PAEH1_08115: 30S ribosomal protein S7 [K02992]
PAEH1_07955: 30S ribosomal protein S8 [K02994]
PAEH1_06545: 30S ribosomal protein S9 [K02996]
PAEH1_08100: 30S ribosomal protein S10 [K02946]
PAEH1_07905: 30S ribosomal protein S11 [K02948]
PAEH1_08120: 30S ribosomal protein S12 [K02950]
PAEH1_07910: 30S ribosomal protein S13 [K02952]
PAEH1_07960: 30S ribosomal protein S14 [K02954]
PAEH1_05430: 30S ribosomal protein S15 [K02956]
PAEH1_04190: 30S ribosomal protein S16 [K02959]
PAEH1_08000: 30S ribosomal protein S17 [K02961]
PAEH1_12625: 30S ribosomal protein S18 [K02963]
PAEH1_08025: 30S ribosomal protein S19 [K02965]
PAEH1_03320: 30S ribosomal protein S20 [K02968]
PAEH1_04090: 30S ribosomal protein S21 [K02970]
PAEH1_08160: 50S ribosomal protein L1 [K02863]
PAEH1_08040: 50S ribosomal protein L4 [K02926]
PAEH1_07965: 50S ribosomal protein L5 [K02931]
PAEH1_07950: 50S ribosomal protein L6 [K02933]
PAEH1_12630: 50S ribosomal protein L9 [K02939]
PAEH1_08155: 50S ribosomal protein L10 [K02864]
PAEH1_08165: 50S ribosomal protein L11 [K02867]
PAEH1_08150: 50S ribosomal protein L7/L12 [K02935]
PAEH1_06550: 50S ribosomal protein L13 [K02871]
PAEH1_07975: 50S ribosomal protein L14 [K02874]
PAEH1_07930: 50S ribosomal protein L15 [K02876]
PAEH1_08010: 50S ribosomal protein L16 [K02878]
PAEH1_07890: 50S ribosomal protein L17 [K02879]
PAEH1_07945: 50S ribosomal protein L18 [K02881]
PAEH1_04485: 50S ribosomal protein L19 [K02884]
PAEH1_01080: 50S ribosomal protein L20 [K02887]
PAEH1_06780: 50S ribosomal protein L21 [K02888]
PAEH1_08020: 50S ribosomal protein L22 [K02890]
PAEH1_08035: 50S ribosomal protein L23 [K02892]
PAEH1_07970: 50S ribosomal protein L24 [K02895]
PAEH1_10955: 50S ribosomal protein L25/general stress protein Ctc [K02897]
PAEH1_06785: 50S ribosomal protein L27 [K02899]
PAEH1_04870: 50S ribosomal protein L28 [K02902]
PAEH1_08005: 50S ribosomal protein L29 [K02904]
PAEH1_07935: 50S ribosomal protein L30 [K02907]
PAEH1_04850: 50S ribosomal protein L31 [K02909]
PAEH1_05105: 50S ribosomal protein L32 [K02911]
PAEH1_04875: 50S ribosomal protein L33 [K02913]
PAEH1_08280: 50S ribosomal protein L34 [K02914]
PAEH1_01075: 50S ribosomal protein L35 [K02916]
PAEH1_07915: 50S ribosomal protein L36 [K02919]
